L-lysine biosynthesis via DAP pathway in Pseudobutyrivibrio ruminis

Class: Amino-acid biosynthesis. Proteins placed by automatic annotation (unreviewed entries).

Sub-pathway: (S)-tetrahydrodipicolinate from L-aspartate
Step 1 of 4: aspartate kinase (EC 2.7.2.4). Genes: SAMN02910377_00133 (A0A1H7EVP5), CSX00_05810 (A0A2G3DXF3)
  L-aspartate + ATP = 4-phospho-L-aspartate + ADP [RHEA:23776]
Step 3 of 4: 4-hydroxy-tetrahydrodipicolinate synthase (EC 4.3.3.7). Genes: dapA (SAMN02910377_01984, A0A1H7KC61), dapA (SAMN02910377_02122, A0A1H7KRI5), dapA (CSX00_06555, A0A2G3EA78), dapA (CSX00_03195, A0A2G3ECN2)
  L-aspartate 4-semialdehyde + pyruvate = (2S,4S)-4-hydroxy-2,3,4,5-tetrahydrodipicolinate + H2O + H(+) [RHEA:34171]
Step 4 of 4: 4-hydroxy-tetrahydrodipicolinate reductase (EC 1.17.1.8). Genes: dapB (CSX00_12125, A0A2G3E7T1)
  (S)-2,3,4,5-tetrahydrodipicolinate + NAD(+) + H2O = (2S,4S)-4-hydroxy-2,3,4,5-tetrahydrodipicolinate + NADH + H(+) [RHEA:35323]
  (S)-2,3,4,5-tetrahydrodipicolinate + NADP(+) + H2O = (2S,4S)-4-hydroxy-2,3,4,5-tetrahydrodipicolinate + NADPH + H(+) [RHEA:35331]
Step 4 of 4: 4-hydroxy-tetrahydrodipicolinate reductase (EC 1.17.1.8). Genes: dapB (SAMN02910377_02166, A0A1H7KY58)
  (S)-2,3,4,5-tetrahydrodipicolinate + NADP(+) + H2O = (2S,4S)-4-hydroxy-2,3,4,5-tetrahydrodipicolinate + NADPH + H(+) [RHEA:35331]
  (S)-2,3,4,5-tetrahydrodipicolinate + NAD(+) + H2O = (2S,4S)-4-hydroxy-2,3,4,5-tetrahydrodipicolinate + NADH + H(+) [RHEA:35323]

Sub-pathway: DL-2,6-diaminopimelate from (S)-tetrahydrodipicolinate
Step 1 of 1: diaminopimelate dehydrogenase (EC 1.4.1.16). Genes: SAMN02910377_01807 (A0A1H7JSN1), CSX00_11995 (A0A2G3E7P4)
  meso-2,6-diaminopimelate + NADP(+) + H2O = (S)-2-amino-6-oxoheptanedioate + NH4(+) + NADPH + H(+) [RHEA:13561]

Sub-pathway: LL-2,6-diaminopimelate from (S)-tetrahydrodipicolinate (aminotransferase route)
Step 1 of 1: LL-diaminopimelate aminotransferase (EC 2.6.1.83). Genes: dapL (SAMN02910377_00147, A0A1H7EW29), dapL (CSX00_00255, A0A2G3DYE9)
  (2S,6S)-2,6-diaminopimelate + 2-oxoglutarate = (S)-2,3,4,5-tetrahydrodipicolinate + L-glutamate + H2O + H(+) [RHEA:23988]

Sub-pathway: DL-2,6-diaminopimelate from LL-2,6-diaminopimelate
Step 1 of 1: diaminopimelate epimerase (EC 5.1.1.7). Genes: dapF (SAMN02910377_01986, A0A1H7KC89), dapF (CSX00_03205, A0A2G3E026)
  (2S,6S)-2,6-diaminopimelate = meso-2,6-diaminopimelate [RHEA:15393]
